Organism: Carica papaya
Source: MapMan bin assignment (PLAZA 5.0)

Genes assigned to this bin (1):
- Cpa.g.sc48.17

MapMan bin: Protein biosynthesis > organelle machinery > mitochondrial ribosome > small ribosomal subunit proteome > component mtRPS11
Identifier: 17.7.1.2.9
Parent bin: Protein biosynthesis > organelle machinery > mitochondrial ribosome > small ribosomal subunit proteome
